Toll Like Receptor 10 (TLR10) Cascade

Organism: Saccharomyces cerevisiae
Source: Reactome R-SCE-168142; GO: toll-like receptor 10 signaling pathway (GO:0034166)

Inferred computationally, by protein orthology, from the curated human pathway; names of forms and residue numbers follow that pathway's proteins.

PMID: 18332149, 15728506

Parent pathway: Toll-like Receptor Cascades
Sub-pathways:
- MyD88 cascade initiated on plasma membrane

Genes (sub-pathways included) (17): ACA1, CST6, GCN4, HOG1, MKK1, MKK2, MSG5, PBS2, PPH21, PPH22, RTS1, SDP1, SKO1, SLT2, STE7, TPD3, YPK3